Gluconeogenesis in Helcococcus ovis

Class: Carbohydrate biosynthesis. Proteins placed by automatic annotation (unreviewed entries).

Member: glucose-6-phosphate isomerase (EC 5.3.1.9). Genes: pgi (EQF91_05735, A0A4R9C0N2)
  alpha-D-glucose 6-phosphate = beta-D-fructose 6-phosphate [RHEA:11816]
Member: triose-phosphate isomerase (EC 5.3.1.1). Genes: tpiA (EQF91_05130, A0A4R9C0W4)
  D-glyceraldehyde 3-phosphate = dihydroxyacetone phosphate [RHEA:18585]
